Nucleotide metabolism > pyrimidines > phosphotransfers > plastidial UMP kinase (PUMPKIN)
Cucumis sativus, MapMan bin assignment (MapMan store resource 536)

Identifier: 6.2.3.2
Parent bin: Nucleotide metabolism > pyrimidines > phosphotransfers

Genes assigned to this bin (1):
- csav3_6g041780
